A KEGG organism pathway
Organism: Citrobacter sp. TSA-1 (Prokaryotes > Bacteria > Enterobacteria > Citrobacter)
The steps and any description are KEGG's general ones. This genome's genes are matched to them by orthology.

[Interactions and regulation (reference wiring, genes placed by orthology)]
Key: -> activation, -| inhibition, => induced expression, =| repressed expression, --- binding, -+- dissociation, ..> indirect effect, -/- lost interaction, ... state change.
Sulfate/Thiosulfate is linked to the complex of cysA + cysW + cysT + HF677_006870 [cysP] (relation type not given)
Orthophosphate is linked to the complex of pstB + pstA + pstC + pstS (relation type not given)
L-Lysine/L-Arginine/L-Ornithine is linked to the complex of argT + hisQ + hisM + hisP (relation type not given)
L-Glutamine is linked to the complex of glnQ + glnP + glnH (relation type not given)
Orthophosphoric monoester is linked to the complex of phnC + phnE + phnD (relation type not given)
L-Histidine is linked to the complex of hisP + hisQ + hisM + hisJ (relation type not given)
Lipopolysaccharide is linked to the complex of HF677_003710 [wzt] + HF677_003705 [wzm] (relation type not given)
Capsular polysaccharide is linked to the complex of vexD + vexC + vexB (relation type not given)
Alkanesulfonate is linked to the complex of ssuB + ssuC + HF677_015160 [ssuA] (relation type not given)
L-Arginine is linked to the complex of artP + artQ + artM + artJ + HF677_008615 [artJ] (relation type not given)
L-Glutamate/L-Aspartate is linked to the complex of gltL + gltJ + gltK + gltI (relation type not given)
Spermidine/Putrescine is linked to the complex of potA + potB + potC + potD (relation type not given)
Thiamine is linked to the complex of thiQ + thiP + HF677_019575 [thiB] (relation type not given)
Fe3+ is linked to the complex of fbpC/HF677_009505 [afuC] + HF677_009510 [afuB]/HF677_018145 [afuB] + HF677_009515 [afuA]/HF677_018140 [afuA] (relation type not given)
Molybdate is linked to the complex of modF + modC + modB + modA/HF677_012735 [modA] (relation type not given)
L-Cystine is linked to the complex of yecC + tcyL + tcyJ (relation type not given)
L-Amino acid is linked to the complex of HF677_002060 [aapP] + HF677_002065 [aapM] + HF677_002070 [aapQ] + HF677_002075 [aapJ] (relation type not given)
Lipoprotein is linked to the complex of lolD + lolE/lolC (relation type not given)
Putrescine is linked to the complex of potI + potG + potF + potH (relation type not given)
Lipopolysaccharide is linked to the complex of lptB + lptG + lptF (relation type not given)
Heme is linked to the complex of ccmA + ccmB + HF677_008065 [ccmC] (relation type not given)
Maltose/Maltodextrin is linked to the complex of ugpC/malK/HF677_011185 [msmX] + malG + malF + malE (relation type not given)
Betaine/Choline/L-Proline is linked to the complex of proV + proW + proX (relation type not given)
Betaine/Choline/L-Proline is linked to the complex of HF677_008495 [opuA] + HF677_008490 [opuBD]/HF677_008500 [opuBD] + HF677_008485 [opuC] (relation type not given)
Galactose oligosaccharide/Cyclomaltodextrin/Maltodextrin is linked to ugpC/malK/HF677_011185 [msmX] (relation type not given)
L-Valine/L-Leucine/L-Isoleucine is linked to the complex of livF + livG + livM + livH + livJ/livK (relation type not given)
Melibiose/Raffinose/Isomaltotriose is linked to HF677_011185 [msmX] (relation type not given)
Mannitol/D-Sorbitol is linked to ugpC/malK/HF677_011185 [msmX] (relation type not given)
D-Methionine is linked to the complex of sfbB/metN/HF677_012895 [metN] + metI/HF677_012890 [metI]/HF677_017330 [metI] + nlpA group (nlpA, metQ, HF677_012885 [metQ], HF677_017340 [metQ]) (relation type not given)
Urea is linked to the complex of urtE/HF677_015865 [urtE] + urtD + urtC + urtB + urtA (relation type not given)
Sucrose/Maltose/alpha,alpha-Trehalose is linked to HF677_011185 [msmX] (relation type not given)
Oligopeptide is linked to the complex of oppF + oppD + oppC + oppB + oppA/mppA/HF677_014985 [oppA] (relation type not given)
Dipeptide/Heme/5-Aminolevulinate is linked to the complex of dppF + dppD + dppC + dppB + HF677_000880 [dppA]/HF677_011600 [dppA] (relation type not given)
alpha,alpha-Trehalose/Maltose is linked to ugpC/malK (relation type not given)
Glutathione is linked to the complex of gsiA + gsiD + gsiC + gsiB (relation type not given)
Cellobiose is linked to HF677_011185 [msmX] (relation type not given)
alpha-1,5-L-Arabinobiose/alpha-1,5-L-Arabinotriose/alpha-1,5-L-Arabinotetraose is linked to HF677_011185 [msmX] (relation type not given)
Chitobiose is linked to HF677_011185 [msmX] (relation type not given)
Phospholipid is linked to the complex of mlaF + mlaE + mlaC + mlaD + mlaB (relation type not given)
Vitamin B12 is linked to the complex of btuD + btuC + btuF (relation type not given)
Coelichelin/Fe-enterobactin is linked to the complex of fepB + fepD + fepC + fepG (relation type not given)
Fe(III)hydroxamate is linked to the complex of fhuD + fhuB + fhuC (relation type not given)
D-Glucose/D-Mannose is linked to HF677_011185 [msmX] (relation type not given)
Zinc cation is linked to the complex of znuC + znuB + znuA (relation type not given)
Fe2+/Manganese is linked to the complex of sitB + sitD + sitC + HF677_005060 [sitA] (relation type not given)
L-Arabinose is linked to the complex of araG + araH + HF677_009920 [araF] (relation type not given)
Methyl beta-D-galactoside is linked to the complex of mglA + mglC + mglB (relation type not given)
D-Xylose is linked to the complex of HF677_000740 [xylG] + xylH + xylF (relation type not given)
AI-2/D-Ribose/D-Xylose is linked to the complex of rbsA/HF677_004575 [rbsA]/HF677_021850 [rbsA] + rbsC/HF677_004580 [rbsC]/HF677_021855 [rbsC] + rbsB/HF677_004585 [rbsB]/HF677_021860 [rbsB] (relation type not given)
D-Galactofuranose is linked to the complex of ytfQ + HF677_020830 [ytfR] + yjfF/HF677_020825 [ytfT] (relation type not given)
Cobalt ion is linked to the complex of HF677_009470 [cbiQ] + cbiM + HF677_009475 [cbiO] + HF677_009465 [cbiN] (relation type not given)
Nickel is linked to the complex of HF677_009470 [cbiQ] + cbiM + HF677_009475 [cbiO] (relation type not given)
Erythritol is linked to the complex of HF677_016980 [eryE] + HF677_016985 [eryF] + HF677_016970 [eryG] (relation type not given)
sn-Glycerol 3-phosphate is linked to the complex of HF677_001280 [ugpC] + ugpE + ugpA + ugpB (relation type not given)

[Genes]
livG (HF677_001250): high-affinity branched-chain amino acid ABC transporter ATP-binding protein LivG [K01995]
livF (HF677_001255): high-affinity branched-chain amino acid ABC transporter ATP-binding protein LivF [K01996]
livH (HF677_001240): high-affinity branched-chain amino acid ABC transporter permease LivH [K01997]
livM (HF677_001245): branched chain amino acid ABC transporter permease LivM [K01998]
livJ (HF677_001225): branched chain amino acid ABC transporter substrate-binding protein LivJ [K01999]
livK (HF677_001235): high-affinity branched-chain amino acid ABC transporter substrate-binding protein LivK [K01999]
proV (HF677_005350): glycine betaine/L-proline ABC transporter ATP-binding protein ProV [K02000; EC 7.6.2.9]
proW (HF677_005345): glycine betaine/L-proline ABC transporter permease ProW [K02001]
proX (HF677_005340): glycine betaine/L-proline ABC transporter substrate-binding protein ProX [K02002]
HF677_009475: energy-coupling factor ABC transporter ATP-binding protein [K02006]
cbiM (HF677_009460): cobalt ECF transporter S component CbiM [K02007]
HF677_009470: energy-coupling factor ABC transporter transmembrane protein [K02008]
HF677_009465: energy-coupling factor ABC transporter substrate-binding protein [K02009]
HF677_009505: ABC transporter ATP-binding protein [K02010; EC 7.2.2.7]
fbpC (HF677_018150): ferric ABC transporter ATP-binding protein [K02010; EC 7.2.2.7]
HF677_009510: iron ABC transporter permease [K02011]
HF677_018145: iron ABC transporter permease [K02011]
HF677_009515: extracellular solute-binding protein [K02012]
HF677_018140: ABC transporter substrate-binding protein [K02012]
modC (HF677_016000): molybdenum ABC transporter ATP-binding protein ModC [K02017; EC 7.3.2.5]
modB (HF677_016005): molybdate ABC transporter permease subunit [K02018]
HF677_012735: solute-binding protein [K02020]
modA (HF677_016010): molybdate ABC transporter substrate-binding protein [K02020]
pstB (HF677_023265): phosphate ABC transporter ATP-binding protein PstB [K02036; EC 7.3.2.1]
pstC (HF677_023255): phosphate ABC transporter permease PstC [K02037]
pstA (HF677_023260): phosphate ABC transporter permease PstA [K02038]
pstS (HF677_023250): phosphate ABC transporter substrate-binding protein PstS [K02040]
phnC (HF677_021770): phosphonate ABC transporter ATP-binding protein [K02041; EC 7.3.2.2]
phnE (HF677_021780): phosphonate ABC transporter, permease protein PhnE [K02042]
phnD (HF677_021775): phosphonate ABC transporter substrate-binding protein [K02044]
cysA (HF677_006885): sulfate/thiosulfate ABC transporter ATP-binding protein CysA [K02045; EC 7.3.2.3]
cysT (HF677_006875): sulfate/thiosulfate ABC transporter permease CysT [K02046]
cysW (HF677_006880): sulfate/thiosulfate ABC transporter permease CysW [K02047]
HF677_006870: sulfate ABC transporter substrate-binding protein [K02048]
thiQ (HF677_019585): thiamine ABC transporter ATP-binding protein ThiQ [K02062; EC 7.6.2.15]
thiP (HF677_019580): thiamine/thiamine pyrophosphate ABC transporter permease ThiP [K02063]
HF677_019575: thiamine ABC transporter substrate binding subunit [K02064]
mlaF (HF677_002415): phospholipid ABC transporter ATP-binding protein MlaF [K02065]
mlaE (HF677_002420): lipid asymmetry maintenance ABC transporter permease subunit MlaE [K02066]
mlaD (HF677_002425): outer membrane lipid asymmetry maintenance protein MlaD [K02067]
HF677_012895: ATP-binding cassette domain-containing protein [K02071]
sfbB (HF677_017335): virulence-associated ABC transporter ATP-binding protein SfbB [K02071]
metN (HF677_018940): methionine ABC transporter ATP-binding protein MetN [K02071]
HF677_012890: ABC transporter permease [K02072]
HF677_017330: ABC transporter permease [K02072]
metI (HF677_018945): methionine ABC transporter permease MetI [K02072]
nlpA (HF677_000225): lipoprotein NlpA [K02073]
HF677_012885: methionine ABC transporter substrate-binding protein [K02073]
HF677_017340: metal ABC transporter substrate-binding protein [K02073]
metQ (HF677_018950): methionine ABC transporter substrate-binding lipoprotein MetQ [K02073]
ccmA (HF677_008055): cytochrome c biogenesis heme-transporting ATPase CcmA [K02193; EC 7.6.2.5]
ccmB (HF677_008060): heme exporter protein CcmB [K02194]
HF677_008065: heme ABC transporter permease [K02195]
ccmD (HF677_008070): heme exporter protein CcmD [K02196]
tcyJ (HF677_009705): cystine ABC transporter substrate-binding protein [K02424]
macB (HF677_008720): macrolide ABC transporter ATP-binding protein/permease MacB [K05685; EC 7.6.2.-]
modF (HF677_016025): molybdate ABC transporter ATP-binding protein ModF [K05776]
ugpB (HF677_001265): sn-glycerol-3-phosphate ABC transporter substrate-binding protein UgpB [K05813]
ugpA (HF677_001270): sn-glycerol-3-phosphate ABC transporter permease UgpA [K05814]
ugpE (HF677_001275): sn-glycerol-3-phosphate ABC transporter permease UgpE [K05815]
HF677_001280: sn-glycerol-3-phosphate import ATP-binding protein UgpC [K05816; EC 7.6.2.10]
HF677_008485: ABC transporter substrate-binding protein [K05845]
HF677_008490: ABC transporter permease [K05846]
HF677_008500: ABC transporter permease [K05846]
HF677_008495: ABC transporter ATP-binding protein [K05847; EC 7.6.2.9]
btuC (HF677_013115): vitamin B12 ABC transporter permease BtuC [K06073]
btuD (HF677_013105): vitamin B12 ABC transporter ATP-binding protein BtuD [K06074; EC 7.6.2.8]
HF677_007995: multidrug ABC transporter permease/ATP-binding protein [K06159]
rbsD (HF677_023150): D-ribose pyranase [K06726; EC 5.4.99.62]
btuF (HF677_019140): vitamin B12 ABC transporter substrate-binding protein BtuF [K06858]
lptB (HF677_002385): LPS export ABC transporter ATP-binding protein [K06861; EC 7.5.2.5]
lptF (HF677_020570): LPS export ABC transporter permease LptF [K07091]
mlaB (HF677_002435): lipid asymmetry maintenance protein MlaB [K07122]
mlaC (HF677_002430): phospholipid-binding protein MlaC [K07323]
HF677_003705: ABC transporter permease [K09690]
HF677_003710: ABC transporter ATP-binding protein [K09691; EC 7.5.2.14]
lolE (HF677_014300): lipoprotein-releasing ABC transporter permease subunit LolE [K09808]
lolC (HF677_014310): lipoprotein-releasing ABC transporter permease subunit LolC [K09808]
lolD (HF677_014305): lipoprotein-releasing ABC transporter ATP-binding protein LolD [K09810; EC 7.6.2.-]
ftsX (HF677_001215): cell division protein FtsX [K09811]
ftsE (HF677_001210): cell division ATP-binding protein FtsE [K09812]
znuA (HF677_013810): zinc ABC transporter substrate-binding protein ZnuA [K09815]
znuB (HF677_013820): zinc ABC transporter permease subunit ZnuB [K09816]
znuC (HF677_013815): zinc ABC transporter ATP-binding protein ZnuC [K09817; EC 7.2.2.20]
HF677_002075: amino acid ABC transporter substrate-binding protein [K09969]
HF677_002070: amino acid ABC transporter permease [K09970]
HF677_002065: amino acid ABC transporter permease [K09971]
HF677_002060: amino acid ABC transporter ATP-binding protein [K09972; EC 7.4.2.1]
HF677_008615: arginine ABC transporter substrate-binding protein [K09996]
artJ (HF677_008630): arginine ABC transporter substrate-binding protein [K09997]
artM (HF677_008620): arginine ABC transporter permease ArtM [K09998]
artQ (HF677_008625): arginine ABC transporter permease ArtQ [K09999]
artP (HF677_008635): arginine ABC transporter ATP-binding protein ArtP [K10000; EC 7.4.2.1]
gltI (HF677_016615): glutamate/aspartate ABC transporter substrate-binding protein GltI [K10001]
gltK (HF677_016625): glutamate/aspartate ABC transporter permease GltK [K10002]
gltJ (HF677_016620): glutamate/aspartate ABC transporter permease GltJ [K10003]
gltL (HF677_016630): glutamate/aspartate ABC transporter ATP binding protein GltL [K10004; EC 7.4.2.1]
tcyL (HF677_009715): cystine ABC transporter permease [K10009]
yecC (HF677_009720): L-cystine ABC transporter ATP-binding protein YecC [K10010; EC 7.4.2.1]
argT (HF677_007580): lysine/arginine/ornithine ABC transporter substrate-binding protein ArgT [K10013]
hisJ (HF677_007585): histidine ABC transporter substrate-binding protein HisJ [K10014]
hisM (HF677_007595): histidine ABC transporter permease HisM [K10015]
hisQ (HF677_007590): histidine ABC transporter permease HisQ [K10016]
hisP (HF677_007600): histidine ABC transporter ATP-binding protein HisP [K10017; EC 7.4.2.1]
glnH (HF677_015710): glutamine ABC transporter substrate-binding protein GlnH [K10036]
glnP (HF677_015715): glutamine ABC transporter permease GlnP [K10037]
glnQ (HF677_015720): glutamine ABC transporter ATP-binding protein GlnQ [K10038; EC 7.4.2.1]
malE (HF677_022125): maltose/maltodextrin ABC transporter substrate-binding protein MalE [K10108]
malF (HF677_022130): maltose ABC transporter permease MalF [K10109]
malG (HF677_022135): maltose ABC transporter permease MalG [K10110]
ugpC (HF677_002935): sn-glycerol-3-phosphate ABC transporter ATP-binding protein UgpC [K10111; EC 7.5.2.-]
malK (HF677_022120): maltose/maltodextrin ABC transporter ATP-binding protein MalK [K10111; EC 7.5.2.-]
HF677_011185: ABC transporter ATP-binding protein [K10112; EC 7.5.2.-]
HF677_004585: ABC transporter substrate-binding protein [K10439]
HF677_021860: ABC transporter substrate-binding protein [K10439]
rbsB (HF677_023135): ribose ABC transporter substrate-binding protein RbsB [K10439]
HF677_004580: ABC transporter permease [K10440]
HF677_021855: ribose ABC transporter permease [K10440]
rbsC (HF677_023140): ribose ABC transporter permease [K10440]
HF677_004575: sugar ABC transporter ATP-binding protein [K10441; EC 7.5.2.7]
HF677_021850: sugar ABC transporter ATP-binding protein [K10441; EC 7.5.2.7]
rbsA (HF677_023145): ribose ABC transporter ATP-binding protein RbsA [K10441; EC 7.5.2.7]
HF677_009920: arabinose ABC transporter substrate-binding protein [K10537]
araH (HF677_009930): L-arabinose ABC transporter permease AraH [K10538]
araG (HF677_009925): arabinose ABC transporter ATP binding protein AraG [K10539; EC 7.5.2.12]
mglB (HF677_008365): galactose/glucose ABC transporter substrate-binding protein MglB [K10540]
mglC (HF677_008375): galactose/methyl galactoside ABC transporter permease MglC [K10541]
mglA (HF677_008370): galactose/methyl galactoside ABC transporter ATP-binding protein MglA [K10542; EC 7.5.2.11]
xylF (HF677_000745): D-xylose ABC transporter substrate-binding protein [K10543]
xylH (HF677_000735): xylose ABC transporter permease XylH [K10544]
HF677_000740: xylose ABC transporter ATP-binding protein [K10545; EC 7.5.2.10]
HF677_020830: sugar ABC transporter ATP-binding protein [K10820; EC 7.5.2.9]
oppF (HF677_010860): murein tripeptide/oligopeptide ABC transporter ATP binding protein OppF [K10823]
fhuC (HF677_019175): Fe3+-hydroxamate ABC transporter ATP-binding protein FhuC [K10829; EC 7.2.2.16]
potD (HF677_014285): spermidine/putrescine ABC transporter substrate-binding protein PotD [K11069]
potC (HF677_014280): spermidine/putrescine ABC transporter permease PotC [K11070]
potB (HF677_014210): spermidine/putrescine ABC transporter permease PotB [K11071]
potA (HF677_014205): spermidine/putrescine ABC transporter ATP-binding protein PotA [K11072; EC 7.6.2.11]
potF (HF677_015490): spermidine/putrescine ABC transporter substrate-binding protein PotF [K11073]
potI (HF677_015475): putrescine ABC transporter permease PotI [K11074]
potH (HF677_015480): putrescine ABC transporter permease PotH [K11075]
potG (HF677_015485): putrescine ABC transporter ATP-binding subunit PotG [K11076; EC 7.6.2.16]
msbA (HF677_015270): lipid A ABC transporter ATP-binding protein/permease MsbA [K11085; EC 7.5.2.6]
HF677_005060: metal ABC transporter substrate-binding protein [K11604]
sitC (HF677_005050): iron/manganese ABC transporter permease subunit SitC [K11605]
sitD (HF677_005045): iron/manganese ABC transporter permease subunit SitD [K11606]
sitB (HF677_005055): iron/manganese ABC transporter ATP-binding protein SitB [K11607]
lptG (HF677_020565): LPS export ABC transporter permease LptG [K11720]
urtA (HF677_012035): urea ABC transporter substrate-binding protein [K11959]
urtB (HF677_012030): urea ABC transporter permease subunit UrtB [K11960]
urtC (HF677_012025): urea ABC transporter permease subunit UrtC [K11961]
urtD (HF677_012020): urea ABC transporter ATP-binding protein UrtD [K11962]
urtE (HF677_012015): urea ABC transporter ATP-binding subunit UrtE [K11963]
HF677_015865: ATP-binding cassette domain-containing protein [K11963]
HF677_000880: ABC transporter substrate-binding protein [K12368]
HF677_011600: ABC transporter substrate-binding protein [K12368]
dppB (HF677_000885): dipeptide ABC transporter permease DppB [K12369]
dppC (HF677_000890): dipeptide ABC transporter permease DppC [K12370]
dppD (HF677_000895): dipeptide ABC transporter ATP-binding protein [K12371]
dppF (HF677_000900): dipeptide ABC transporter ATP binding subunit DppF [K12372]
HF677_005945: type I secretion system permease/ATPase [K12541]
gsiB (HF677_015610): glutathione ABC transporter substrate-binding protein GsiB [K13889]
gsiC (HF677_015605): glutathione ABC transporter permease GsiC [K13890]
gsiD (HF677_015600): glutathione ABC transporter permease GsiD [K13891]
gsiA (HF677_015615): glutathione ABC transporter ATP-binding protein GsiA [K13892]
HF677_008160: ABC transporter substrate-binding protein [K13893]
HF677_008155: microcin C ABC transporter permease YejB [K13894]
HF677_008150: ABC transporter permease [K13895]
yejF (HF677_008145): microcin C ABC transporter ATP-binding protein YejF [K13896]
HF677_015160: sulfonate ABC transporter substrate-binding protein [K15553]
ssuC (HF677_015170): aliphatic sulfonate ABC transporter permease SsuC [K15554]
ssuB (HF677_015175): aliphatic sulfonates ABC transporter ATP-binding protein [K15555; EC 7.6.2.14]
oppA (HF677_010840): oligopeptide ABC transporter substrate-binding protein OppA [K15580]
mppA (HF677_011235): murein tripeptide ABC transporter substrate-binding protein MppA [K15580]
HF677_014985: oligopeptide ABC transporter substrate-binding protein OppA [K15580]
oppB (HF677_010845): oligopeptide ABC transporter permease OppB [K15581]
oppC (HF677_010850): oligopeptide ABC transporter permease OppC [K15582]
oppD (HF677_010855): murein tripeptide/oligopeptide ABC transporter ATP binding protein OppD [K15583]
cydC (HF677_015425): cysteine/glutathione ABC transporter ATP-binding protein/permease CydC [K16012]
cydD (HF677_015420): cysteine/glutathione ABC transporter permease/ATP-binding protein CydD [K16013]
HF677_016970: D-ribose ABC transporter substrate-binding protein [K17202]
HF677_016985: ABC transporter permease [K17203]
HF677_016980: sugar ABC transporter ATP-binding protein [K17204]
HF677_017650: SmdA family multidrug ABC transporter permease/ATP-binding protein [K18889]
HF677_017645: SmdB family multidrug efflux ABC transporter permease/ATP-binding protein [K18890]
sapA (HF677_011105): peptide ABC transporter substrate-binding protein SapA [K19226]
sapB (HF677_011100): peptide ABC transporter permease SapB [K19227]
sapC (HF677_011095): peptide ABC transporter permease SapC [K19228]
sapD (HF677_011090): peptide ABC transporter ATP-binding protein SapD [K19229]
sapF (HF677_011085): peptide ABC transporter ATP-binding protein SapF [K19230]
vexB (HF677_004235): Vi polysaccharide ABC transporter inner membrane protein VexB [K22921]
vexD (HF677_004245): Vi polysaccharide ABC transporter inner membrane protein VexD [K22922]
vexC (HF677_004240): Vi polysaccharide ABC transporter ATP-binding protein VexC [K22923; EC 7.6.2.12]
sbp (HF677_022740): sulfate/thiosulfate ABC transporter substrate-binding protein Sbp [K23163]
fepB (HF677_016915): Fe2+-enterobactin ABC transporter substrate-binding protein [K23185]
fepD (HF677_016925): Fe(3+)-siderophore ABC transporter permease [K23186]
fepG (HF677_016930): iron-enterobactin ABC transporter permease [K23187]
fepC (HF677_016935): iron-enterobactin ABC transporter ATP-binding protein [K23188; EC 7.2.2.17, 7.2.2.-]
fhuD (HF677_019170): Fe(3+)-hydroxamate ABC transporter substrate-binding protein FhuD [K23227]
fhuB (HF677_019165): Fe(3+)-hydroxamate ABC transporter permease FhuB [K23228]
ytfQ (HF677_020835): galactofuranose ABC transporter substrate-binding protein YtfQ [K23508]
yjfF (HF677_020820): sugar ABC transporter permease YjfF [K23509]
HF677_020825: ABC transporter permease [K23509]

This pathway is ABC transporters - Citrobacter sp. TSA-1.
KEGG pathway cib02010
Class: Environmental Information Processing > Membrane transport

The ATP-binding cassette (ABC) transporters form one of the largest known protein families, and are widespread in bacteria, archaea, and eukaryotes. They couple ATP hydrolysis to active transport of a wide variety of substrates such as ions, sugars, lipids, sterols, peptides, proteins, and drugs. The structure of a prokaryotic ABC transporter usually consists of three components; typically two integral membrane proteins each having six transmembrane segments, two peripheral proteins that bind and hydrolyze ATP, and a periplasmic (or lipoprotein) substrate-binding protein. Many of the genes for the three components form operons as in fact observed in many bacterial and archaeal genomes. On the other hand, in a typical eukaryotic ABC transporter, the membrane spanning protein and the ATP-binding protein are fused, forming a multi-domain protein with the membrane-spanning domain (MSD) and the nucleotide-binding domain (NBD).
